MapMan bin: Protein modification > glycosylation > N-linked glycosylation > dolichol-phosphate-linked oligosaccharide precursor assembly > alpha-1,3-glucosyltransferase (ALG6)
Species: Punica granatum
Database: MapMan bin assignment (PLAZA 5.0)
Identifier: 18.1.1.4.9
Parent bin: Protein modification > glycosylation > N-linked glycosylation > dolichol-phosphate-linked oligosaccharide precursor assembly

Genes assigned to this bin (1):
- PGR142G3832
